Exchange and demand reactions in unclassified Ruminococcaceae (metagenomic species pangenome msp_0669)
Subsystem of Gut microbiome atlas model msp_0669, a genome-scale metabolic model of unclassified Ruminococcaceae (metagenomic species pangenome msp_0669). It holds 134 reactions.

Boundary reactions, boundary, both ways: Cl-; Cu2+; Mg; Ca2+; H2O; H2; Fe2+; fe3; L-Alanine; L-Arginine; L-Asparagine; L-Aspartate; L-Cysteine; L-Glutamate; L-Glutamine; L-Histidine; L-Isoleucine; L-Leucine; L-Lysine; L-Methionine; L-Phenylalanine; L-Threonine; L-Tryptophan; L-Tyrosine; L-Valine; Glycine; L-Proline; Mn2+; Co2+; Folate; H+; Zn2+; L-Serine.

Boundary reactions, boundary, closed by default: Sulfate; NH3; Nitrite; O2; H2S; Amylotriose; BIOT; Cytidine; Cytosine; D-Alanine; Deoxyguanosine; Deoxyinosine; Deoxyuridine; D-Serine; Glycerol; GSH; Guanine; Homocysteine; L-Inositol; Ornithine; PPi; XAN; 5'-Deoxyadenosine; Calomide; Cbl; Citrate; Cys-Gly; Dulcose; Glycolaldehyde; Maltohexaose; Methanol; N-Acetyl-D-glucosamine; PM; Putrescine; Sorbitol; Spermidine; Thiamin; Oxidized glutathione; Adenine; Nicotinamide; D-Glutamate; N-Acetyl-D-mannosamine; Siroheme; Menaquinone 7; 2-Demethylmenaquinone 8; Menaquinone 8; Ubiquinone-8; ABEE; Neu5Ac; Nicotinamide ribonucleotide; 1,2-Diacyl-sn-glycerol dioctadecanoyl; L-Fucose; Arabinan; Amylose; Melitose; H2O2; Sulfite.

Boundary reactions, boundary, leaves the system: Biomass; Butyrate; D-Lactate; Ethanol; Formate; L-Lactate; Propionate; CO2; Acetate; Succinate; Acetaldehyde; Choline; Acetoacetate; Formaldehyde; Fumarate; indol; Isovaleric acid.

Boundary reactions, boundary, enters the system: Phosphate; D-Glucose; Adenosine; AMP; Deoxyadenosine; Deoxycytidine; D-Ribose; Heme; HYXN; Inosine; LACT; L-Arabinose; Maltose; Niacin; Pyridoxal; Riboflavin; Sucrose; Thyminose; Uracil; Uridine; PAN; D-Fructose; D-Mannose; L-Rhamnose; beta D-Galactose; Starch; Melibiose.